Peptidoglycan biosynthesis in Novosphingobium pentaromativorans US6-1

Class: Cell wall biogenesis. Proteins placed by automatic annotation (unreviewed entries).

Member: D-alanine--D-alanine ligase (EC 6.3.2.4). Genes: ddl (NSU_1144, G6E9X3)
  2 D-alanine + ATP = D-alanyl-D-alanine + ADP + phosphate + H(+) [RHEA:11224]
Member: UDP-N-acetylmuramate dehydrogenase (EC 1.3.1.98). Genes: murB (NSU_1145, G6E9X4)
  UDP-N-acetyl-alpha-D-muramate + NADP(+) = UDP-N-acetyl-3-O-(1-carboxyvinyl)-alpha-D-glucosamine + NADPH + H(+) [RHEA:12248]
Member: glutamate racemase (EC 5.1.1.3). Genes: murI (NSU_3934, G6EHW3)
  L-glutamate = D-glutamate [RHEA:12813]
Member: UDP-N-acetylmuramoyl-L-alanine--D-glutamate ligase (EC 6.3.2.9). Genes: murD (NSU_1150, G6E9X9)
  UDP-N-acetyl-alpha-D-muramoyl-L-alanine + D-glutamate + ATP = UDP-N-acetyl-alpha-D-muramoyl-L-alanyl-D-glutamate + ADP + phosphate + H(+) [RHEA:16429]
Member: UDP-N-acetylglucosamine 1-carboxyvinyltransferase (EC 2.5.1.7). Genes: murA (NSU_1776, G6EBQ5)
  phosphoenolpyruvate + UDP-N-acetyl-alpha-D-glucosamine = UDP-N-acetyl-3-O-(1-carboxyvinyl)-alpha-D-glucosamine + phosphate [RHEA:18681]
Member: UDP-N-acetylmuramate--L-alanine ligase (EC 6.3.2.8). Genes: murC (NSU_1147, G6E9X6)
  UDP-N-acetyl-alpha-D-muramate + L-alanine + ATP = UDP-N-acetyl-alpha-D-muramoyl-L-alanine + ADP + phosphate + H(+) [RHEA:23372]
Member: UDP-N-acetylmuramoyl-L-alanyl-D-glutamate--2,6-diaminopimelate ligase (EC 6.3.2.13). Genes: murE (NSU_1153, G6E9Y2)
  UDP-N-acetyl-alpha-D-muramoyl-L-alanyl-D-glutamate + meso-2,6-diaminopimelate + ATP = UDP-N-acetyl-alpha-D-muramoyl-L-alanyl-gamma-D-glutamyl-meso-2,6-diaminopimelate + ADP + phosphate + H(+) [RHEA:23676]
Member: peptidoglycan glycosyltransferase (EC 2.4.99.28). Genes: mtgA (NSU_0700, G6E8M9), NSU_1293 (G6EAW9), rodA (NSU_4408, G6EJ87)
  [GlcNAc-(1->4)-Mur2Ac(oyl-L-Ala-gamma-D-Glu-L-Lys-D-Ala-D-Ala)](n)-di-trans,octa-cis-undecaprenyl diphosphate + beta-D-GlcNAc-(1->4)-Mur2Ac(oyl-L-Ala-gamma-D-Glu-L-Lys-D-Ala-D-Ala)-di-trans,octa-cis-undecaprenyl diphosphate = [GlcNAc-(1->4)-Mur2Ac(oyl-L-Ala-gamma-D-Glu-L-Lys-D-Ala-D-Ala)](n+1)-di-trans,octa-cis-undecaprenyl diphosphate + di-trans,octa-cis-undecaprenyl diphosphate + H(+) [RHEA:23708]
Member: UDP-N-acetylmuramoyl-tripeptide--D-alanyl-D-alanine ligase (EC 6.3.2.10). Genes: murF (NSU_1152, G6E9Y1)
  D-alanyl-D-alanine + UDP-N-acetyl-alpha-D-muramoyl-L-alanyl-gamma-D-glutamyl-meso-2,6-diaminopimelate + ATP = UDP-N-acetyl-alpha-D-muramoyl-L-alanyl-gamma-D-glutamyl-meso-2,6-diaminopimeloyl-D-alanyl-D-alanine + ADP + phosphate + H(+) [RHEA:28374]
Member: phospho-N-acetylmuramoyl-pentapeptide-transferase (EC 2.7.8.13). Genes: mraY (NSU_1151, G6E9Y0)
  UDP-N-acetyl-alpha-D-muramoyl-L-alanyl-gamma-D-glutamyl-meso-2,6-diaminopimeloyl-D-alanyl-D-alanine + di-trans,octa-cis-undecaprenyl phosphate = di-trans,octa-cis-undecaprenyl diphospho-N-acetyl-alpha-D-muramoyl-L-alanyl-D-glutamyl-meso-2,6-diaminopimeloyl-D-alanyl-D-alanine + UMP [RHEA:28386]
Member: undecaprenyldiphospho-muramoylpentapeptide beta-N-acetylglucosaminyltransferase (EC 2.4.1.227). Genes: murG (NSU_1148, G6E9X7)
  di-trans,octa-cis-undecaprenyl diphospho-N-acetyl-alpha-D-muramoyl-L-alanyl-D-glutamyl-meso-2,6-diaminopimeloyl-D-alanyl-D-alanine + UDP-N-acetyl-alpha-D-glucosamine = di-trans,octa-cis-undecaprenyl diphospho-[N-acetyl-alpha-D-glucosaminyl-(1->4)]-N-acetyl-alpha-D-muramoyl-L-alanyl-D-glutamyl-meso-2,6-diaminopimeloyl-D-alanyl-D-alanine + UDP + H(+) [RHEA:31227]
Other members. Genes: NSU_0609 (G6E8D8), murJ (NSU_1319, G6EAC1), NSU_2001 (G6ECD0), NSU_2244 (G6ED23), NSU_3294 (G6EG23), amj (NSU_3759, G6EHD8), NSU_3779 (G6EHF7), NSU_4020 (G6EI49), NSU_4329 (G6EJ08)
